# Cell division > cell cycle organisation > chromosome segregation > centromere assembly and maintenance > CENH3-recruitment factor (KNL2/Mis18)

Organism: Glycine max
Source: MapMan bin assignment (MapMan store resource 533)

Genes assigned to this bin (2):
- LOC100790080 (kinetochore-associated protein KNL-2 homolog)
- LOC100793717 (kinetochore-associated protein KNL-2 homolog)

Identifier: 13.2.3.2.4
Parent bin: Cell division > cell cycle organisation > chromosome segregation > centromere assembly and maintenance
